Clusters of the STRING functional association network
Organism: Ralstonia insidiosa

Geraniol degradation, and Acyclic terpene utilisation: ACS15_0168, ACS15_0169, ACS15_0171, ACS15_0172, ACS15_0173, ACS15_0174
Fatty acid biosynthesis, and acyl-CoA biosynthetic process: ACS15_0415, accD, acs, fabZ, fabI, accA, fabF, acpP, fabG, fabD, fabH, fabG-2, accB, accC, ACS15_3673, ACS15_4031, ACS15_5193, ACS15_5262, ACS15_5263, ACS15_5429, mdcA, mdcB, mdcC, mdcD, mdcE, madL, madM, mdcG, ACS15_5438, ACS15_5806
Fatty acid biosynthesis, and Citrate synthase: ACS15_0415, accD, acs, fabZ, fabI, accA, fabF, acpP, fabG, fabD, fabH, fabG-2, accB, accC, ACS15_3673, ACS15_4031, ACS15_5193, ACS15_5262, ACS15_5263, ACS15_5806
acetyl-CoA carboxylase complex, and Citrate synthase: accD, acs, accA, accB, accC, ACS15_3673, ACS15_4031, ACS15_5262, ACS15_5263, ACS15_5806
acetyl-CoA carboxylase complex: accD, accA, accB, accC, ACS15_5263
Fatty acid biosynthesis, and Acyl transferase: ACS15_0415, fabZ, fabI, fabF, acpP, fabG, fabD, fabH
Mixed, incl. Carboxyl- or carbamoyltransferase activity, and Acyl transferase: ACS15_5429, mdcA, mdcB, mdcC, mdcD, mdcE, madL, madM, mdcG, ACS15_5438
L28p-like, and Zinc-binding ribosomal protein: rpmE, rpmF, rpmB, rpmG, rpsT, rpsU
Carboxyl- or carbamoyltransferase activity, and Acyl carrier activity: mdcA, mdcB, mdcC, mdcD, mdcE
Mixed, incl. CoA-transferase family III, and Arabinose-binding domain of AraC transcription regulator, N-term: ACS15_1341, ACS15_1342, ACS15_1345, ACS15_1346, ACS15_1348, ACS15_1980
Citrate cycle (TCA cycle), and Succinate semialdehyde dehydrogenase: sucC, sucD, gabD, ACS15_1050, acnA, mdh, sdhC, sdhD, sdhA, ACS15_1175, gltA, ACS15_1219, purU, aceE, aceF, ACS15_1537, acnB, ACS15_1682, pdhA, ACS15_1709, ACS15_1710, ACS15_2101, sucB, sucA, ppc, ACS15_2612, ACS15_2614, ACS15_2615, icd, ACS15_3051, gabT, gabD-2, pckG, gabD-3, fumC, ACS15_4730, mqo, ACS15_5603
Citrate cycle (TCA cycle), and Malic enzyme, NAD-binding: sucC, sucD, ACS15_1050, acnA, mdh, sdhC, sdhD, sdhA, ACS15_1175, gltA, ACS15_1219, purU, aceE, aceF, ACS15_1537, acnB, pdhA, ACS15_1709, ACS15_1710, ACS15_2101, sucB, sucA, ppc, ACS15_2612, ACS15_2614, ACS15_2615, icd, ACS15_3051, pckG, fumC, ACS15_4730, mqo, ACS15_5603
Citrate cycle (TCA cycle): sucC, sucD, acnA, sdhC, sdhD, sdhA, ACS15_1175, gltA, aceE, aceF, ACS15_1537, acnB, pdhA, ACS15_1709, ACS15_1710, ACS15_2101, sucB, sucA, icd, ACS15_4730, ACS15_5603
Tricarboxylic acid cycle: sucC, sucD, acnA, sdhC, sdhD, sdhA, ACS15_1175, gltA, acnB, icd, ACS15_4730
Succinate dehydrogenase activity, and CoA-ligase: sucC, sucD, sdhC, sdhD, sdhA, ACS15_1175
Pyruvate dehydrogenase complex, and Acetoin catabolic process: aceE, aceF, ACS15_1537, pdhA, ACS15_1709, ACS15_1710
Mixed, incl. Malic enzyme, NAD-binding, and Malate dehydrogenase activity: ACS15_1050, mdh, ACS15_1219, purU, ACS15_2612, ACS15_2614, ACS15_2615, ACS15_3051, fumC, mqo
Malic enzyme, NAD-binding, and Malate dehydrogenase activity: ACS15_1050, mdh, ACS15_1219, ACS15_3051, fumC
Succinate semialdehyde dehydrogenase, and Iron-containing alcohol dehydrogenase: gabD, ACS15_1682, gabT, gabD-2, gabD-3
Pentose phosphate pathway, and Glycolysis: glmU, glmS, prs, pgk, ACS15_0610, fba, fbp, tpiA, glmM, pgi, ACS15_1890, rpiA, tal, eno, rbsK, gap, tkt, ACS15_3580, eda, ACS15_4122, ACS15_4581, glk, pgl, zwf, edd
Glycolysis, and Pentose phosphate pathway: pgk, ACS15_0610, fba, fbp, tpiA, pgi, ACS15_1890, tal, eno, gap, tkt, ACS15_3580, eda, ACS15_4122, glk, pgl, zwf, edd
Glycolysis, and Enolase, N-terminal domain: pgk, ACS15_0610, fba, tpiA, ACS15_1890, eno, gap, ACS15_3580
Glucose 6-phosphate metabolic process, and KDPG/KHG aldolase: eda, ACS15_4122, glk, pgl, zwf, edd
Mixed, incl. Ribose-phosphate pyrophosphokinase, and Glutamine amidotransferase domain: glmU, glmS, prs, glmM, rpiA, rbsK, ACS15_4581
Valine, leucine and isoleucine biosynthesis: ACS15_0489, ilvB, ilvN, ilvC, leuA, leuC, leuD, leuB, ACS15_2008, ilvD, ilvD-2, ilvE, ACS15_4623, ACS15_4801, leuD-2, leuA-2, ACS15_5309, leuD-3
Valine metabolic process, and 2-isopropylmalate synthase activity: ACS15_0489, ilvB, ilvN, ilvC, leuA, ACS15_2008, ilvD, ilvD-2, ilvE, ACS15_4623, leuA-2
Acetolactate synthase activity: ilvB, ilvN, ilvC, ACS15_2008, ACS15_4623
Dihydroxy-acid dehydratase, and 2-isopropylmalate synthase activity: leuA, ilvD, ilvD-2, ilvE, leuA-2
3-isopropylmalate dehydratase complex: leuC, leuD, leuB, ACS15_5309, leuD-3
Glyoxylate and dicarboxylate metabolism: ACS15_0181, ACS15_1415, aceB, aceA, ACS15_2366, ACS15_2919, ACS15_2921, ACS15_2922, gcl, hyi, ACS15_3960, ACS15_3989, ACS15_4111
Mixed, incl. Isocitrate lyase, and FAD-linked oxidase, C-terminal: ACS15_1415, aceB, aceA, ACS15_2919, ACS15_2921, ACS15_2922, ACS15_3960
Hydroxypyruvate reductase activity, and Hydroxypyruvate isomerase-like: ACS15_0181, ACS15_2366, gcl, hyi, ACS15_3989, ACS15_4111
Propionate metabolic process, and Pyruvate biosynthetic process: prpD, ACS15_1167, ACS15_3730, ACS15_4799, bcpA, ACS15_4803, ACS15_4804, ACS15_5551, acnD, ACS15_5553, prpB
Propionate metabolic process, and Citrate synthase active site: prpD, ACS15_3730, ACS15_5551, acnD, ACS15_5553
Aminobenzoate degradation: ACS15_0984, ACS15_0985, ACS15_0987, ACS15_1711, ACS15_3678
Mixed, incl. Kynurenine metabolic process, and Aminobenzoate degradation: kynA, kynU, kynB, ACS15_0863, kynU-2, ACS15_5320, ACS15_5512, ACS15_5513, ACS15_5514, ACS15_5516, ACS15_5517, ACS15_5518, ACS15_5519, ACS15_5520, ACS15_5521, ACS15_5522, ACS15_5523, ACS15_5524, ACS15_5525, ACS15_5526
Mostly uncharacterized, incl. NADPH dehydrogenase YqjM-like, and Tautomerase enzyme: ACS15_5516, ACS15_5517, ACS15_5518, ACS15_5519, ACS15_5520, ACS15_5521, ACS15_5522, ACS15_5523, ACS15_5524, ACS15_5525, ACS15_5526
Mixed, incl. NADPH dehydrogenase YqjM-like, and AMP binding: ACS15_5519, ACS15_5521, ACS15_5522, ACS15_5523, ACS15_5524, ACS15_5525
Kynurenine metabolic process: kynA, kynU, kynB, kynU-2, ACS15_5320
Mixed, incl. Synthesis and degradation of ketone bodies, and PHB de-polymerase C-terminus: ACS15_1492, ACS15_1493, ACS15_1494, ACS15_1495, ACS15_1496, phbC, ACS15_1570, phbB-1, ACS15_1572, phaR, ACS15_1706, phaZ2, ACS15_2392, ACS15_2850, ACS15_4213, ACS15_4214, ACS15_4215, ACS15_4577, ACS15_5354
